Pathway: Sulfur metabolism - Morococcus cerebrosus
KEGG pathway mcer00920
Organism: Morococcus cerebrosus (Prokaryotes > Bacteria > Betaproteobacteria > Morococcus)
Projected from a reference pathway through KEGG orthologs, so not all of it need apply to this organism.
Class: Metabolism > Energy metabolism

[Cysteine biosynthesis, serine => cysteine (module M00021, complete in this genome)]
Step 1: L-Serine => O-Acetyl-L-serine. L-Serine + Acetyl-CoA <=> O-Acetyl-L-serine + CoA (R00586, EC 2.3.1.30). Catalysed by serine O-acetyltransferase: cysE (MON37_09620).
Step 2: O-Acetyl-L-serine + Hydrogen sulfide => L-Cysteine. O-Acetyl-L-serine + Hydrogen sulfide <=> L-Cysteine + Acetate (R00897, EC 2.5.1.47). Catalysed by cysteine synthase: cysK (MON37_07230).

[Assimilatory sulfate reduction, sulfate => H2S (module M00176, partly present)]
Step 1: Sulfate <=> Adenylyl sulfate. ATP + Sulfate <=> Diphosphate + Adenylyl sulfate (R00529, EC 2.7.7.4). Catalysed by sulfate adenylyltransferase subunit 1: MON37_03270; sulfate adenylyltransferase subunit 2: cysD (MON37_06500).
Step 2: Adenylyl sulfate => 3'-Phosphoadenylyl sulfate. Reaction R00509. No gene is listed for this step.
Step 3: 3'-Phosphoadenylyl sulfate => Sulfite. Thioredoxin + 3'-Phosphoadenylyl sulfate <=> Thioredoxin disulfide + Sulfite + Adenosine 3',5'-bisphosphate (R02021, EC 1.8.4.8). Catalysed by phosphoadenosine phosphosulfate reductase: MON37_06490.
Step 4: Sulfite <=> Hydrogen sulfide. Hydrogen sulfide + 3 NADP+ + 3 H2O <=> Sulfite + 3 NADPH + 3 H+ (R00858, EC 1.8.1.2). Catalysed by sulfite reductase (NADPH) flavoprotein alpha-component: MON37_04320; sulfite reductase (NADPH) hemoprotein beta-component: cysI (MON37_08140).

[Further reactions]
3-(Methylthio)propanoyl-CoA => 3-(Methylthio)acryloyl-CoA. 3-(Methylthio)propanoyl-CoA + Acceptor <=> 3-(Methylthio)acryloyl-CoA + Reduced acceptor (R11130, EC 1.3.99.41). Catalysed by 3-(methylsulfanyl)propanoyl-CoA dehydrogenase: MON37_11270.
O-Succinyl-L-homoserine + Hydrogen sulfide => Succinate + L-Homocysteine. O-Succinyl-L-homoserine + Hydrogen sulfide <=> L-Homocysteine + Succinate (R01288, EC 2.5.1.48, 2.5.1.-). Catalysed by cystathionine gamma-synthase: MON37_04890; O-succinylhomoserine sulfhydrylase: metZ (MON37_01820).
L-Homoserine => O-Succinyl-L-homoserine. Succinyl-CoA + L-Homoserine <=> CoA + O-Succinyl-L-homoserine (R01777, EC 2.3.1.46). Catalysed by homoserine O-acetyltransferase/O-succinyltransferase: MON37_05790.

[Other genes on the map]
MON37_06230: sulfate ABC transporter substrate-binding protein [K02048]
cysT (MON37_02945): sulfate ABC transporter permease subunit CysT [K02046]
cysW (MON37_02950): sulfate ABC transporter permease subunit CysW [K02047]
MON37_02955: sulfate/molybdate ABC transporter ATP-binding protein [K02045; EC 7.3.2.3]

[Modules complete in this genome]
Cysteine biosynthesis, serine => cysteine (M00021)
